Organism: Zea mays
Source: MapMan bin assignment (PLAZA 5.0)

Genes assigned to this bin (1):
- LOC103630763 (pentatricopeptide repeat-containing protein At1g15510, chloroplastic)

MapMan bin: RNA processing > organelle machinery > RNA modification > C-to-U RNA editing > PPR-type RNA editing factor activities > RNA editing factor (ECB2/VAC1)
Identifier: 16.11.3.3.4.42
Parent bin: RNA processing > organelle machinery > RNA modification > C-to-U RNA editing > PPR-type RNA editing factor activities
